Enzyme classification > EC_6 ligases
Cucumis sativus L., MapMan bin assignment (PLAZA 5.0)

Identifier: 50.6
Parent bin: Enzyme classification
Child terms with annotated genes: Enzyme classification > EC_6 ligases > EC_6.2 ligase forming carbon-sulfur bond (4); Enzyme classification > EC_6 ligases > EC_6.3 ligase forming carbon-nitrogen bond (1)

Enzyme classification > EC_6 ligases > EC_6.2 ligase forming carbon-sulfur bond (4):
CsaV3_2G014350, CsaV3_5G002040, CsaV3_4G006560, CsaV3_3G026550

Enzyme classification > EC_6 ligases > EC_6.3 ligase forming carbon-nitrogen bond (1):
- CsaV3_1G001100
